DTTP biosynthesis in Pseudarthrobacter phenanthrenivorans Sphe3

Class: Pyrimidine metabolism. Proteins placed by automatic annotation (unreviewed entries).

Member: thymidylate synthase (EC 2.1.1.45). Genes: thyA (Asphe3_28600, F0MAP2)
  dUMP + (6R)-5,10-methylene-5,6,7,8-tetrahydrofolate = 7,8-dihydrofolate + dTMP [RHEA:12104]
